# Cyanoamino acid metabolism - Candidatus Erwinia haradaeae
KEGG pathway ehd00460
Organism: Candidatus Erwinia haradaeae (Prokaryotes > Bacteria > Enterobacteria > Erwinia)
Genes are placed on KEGG's reference pathway by orthology. The organism may not use every step.
Class: Metabolism > Metabolism of other amino acids

## Reactions
L-Asparagine => L-Aspartate. L-Asparagine + H2O <=> L-Aspartate + Ammonia (R00485, EC 3.5.1.1). Catalysed by L-asparaginase: ansA (ERCIPSTX3056_019).
Glycine <=> L-Serine. 5,10-Methylenetetrahydrofolate + Glycine + H2O <=> Tetrahydrofolate + L-Serine (R00945, EC 2.1.2.1). Catalysed by glycine hydroxymethyltransferase: glyA (ERCIPSTX3056_528).
